EMBL GEMs Microbulbifer mangrovi DD 13: Glycolysis / Gluconeogenesis
Organism: Microbulbifer mangrovi DD 13
18 reactions and 24 genes.
The model file names no subsystems; reactions are grouped by the subsystem or pathway that their identifiers have in BiGG, VMH, KEGG or MetaCyc, so a group may be only a fragment of its pathway.

- Ethanol + NADP+ <=> Acetaldehyde + H+ + NADPH in the cytosol. Alcohol dehydrogenase (ethanol, NADP) (EC 1.1.1.1, 1.1.1.184, 1.1.1.2), encoded by WP_078082728.1 or WP_078085774.1.
- D-Glycerate 2-phosphate <=> H2O + Phosphoenolpyruvate in the cytosol. Enolase (EC 4.2.1.11), encoded by WP_078083438.1.
- ADP + H+ + Phosphoenolpyruvate => ATP + Pyruvate in the cytosol. Pyruvate kinase (EC 2.7.1.40), encoded by WP_078084317.1 or WP_078085935.1.
- CoA + NAD+ + Pyruvate => Acetyl-CoA + CO2 + NADH in the cytosol. Pyruvate dehydrogenase (EC 2.3.1.12), encoded by WP_078084571.1 and WP_078084572.1 and WP_078086034.1.
- CoA + Pyruvate + 2 Oxidized ferredoxin => Acetyl-CoA + CO2 + H+ + 2 Reduced ferredoxin in the cytosol. Pyruvate-ferredoxin oxidoreductase (EC 1.2.7.1, 1.2.7.11), no gene assigned.
- ATP + H2O + Pyruvate => AMP + 2 H+ + Phosphoenolpyruvate + Phosphate in the cytosol. Phosphoenolpyruvate synthase (EC 2.7.9.2), encoded by WP_078083658.1 or WP_078084366.1.
- D-Glucose 1-phosphate + H2O => D-Glucose + Phosphate in the periplasm. Glucose-1-phosphatase (EC 3.1.3.10), no gene assigned.
- ATP + D-Glucose => ADP + D-Glucose 6-phosphate + H+ in the cytosol. Hexokinase (D-glucose:ATP) (EC 2.7.1.2), encoded by WP_078083253.1.
- D-Glucose 6-phosphate <=> D-Fructose 6-phosphate in the cytosol. Glucose-6-phosphate isomerase (EC 5.3.1.9), encoded by WP_078082885.1 or WP_078084514.1.
- D-Fructose 6-phosphate <=> Dihydroxyacetone + Glyceraldehyde 3-phosphate in the cytosol. Fructose 6-phosphate aldolase (EC 4.1.2), no gene assigned.
- D-Fructose 1,6-bisphosphate <=> Dihydroxyacetone phosphate + Glyceraldehyde 3-phosphate in the cytosol. Fructose-bisphosphate aldolase (EC 4.1.2.13), encoded by WP_078083671.1.
- Dihydroxyacetone phosphate <=> Glyceraldehyde 3-phosphate in the cytosol. Triose-phosphate isomerase (EC 5.3.1.1), encoded by WP_078084324.1.
- Glyceraldehyde 3-phosphate + NAD+ + Phosphate <=> 3-Phospho-D-glyceroyl phosphate + H+ + NADH in the cytosol. Glyceraldehyde-3-phosphate dehydrogenase (EC 1.2.1.59), encoded by WP_078084297.1 or WP_078084370.1 or WP_078084519.1.
- 3-Phospho-D-glyceroyl phosphate + H+ + NADPH => Glyceraldehyde 3-phosphate + NADP+ + Phosphate in the cytosol. Glyceraldehyde-3-phosphate dehydrogenase (NAD(P)+) (phosphorylating) (EC 1.2.1.59), encoded by WP_078084370.1.
- 3-Phospho-D-glycerate + ATP <=> 3-Phospho-D-glyceroyl phosphate + ADP in the cytosol. Phosphoglycerate kinase (EC 2.7.2.3), encoded by WP_078083670.1.
- ATP + D-Fructose 6-phosphate => ADP + D-Fructose 1,6-bisphosphate + H+ in the cytosol. Phosphofructokinase (EC 2.7.1.11), encoded by WP_078084369.1 or (WP_078084369.1 and WP_078085733.1).
- GTP + Oxaloacetate => CO2 + GDP + Phosphoenolpyruvate in the cytosol. PEPCK re (EC 4.1.1.32), encoded by WP_078084008.1.
- D-Glycerate 2-phosphate <=> 3-Phospho-D-glycerate in the cytosol. Phosphoglycerate mutase (EC 5.4.2.12), encoded by WP_078084411.1 or WP_078084919.1.